Organism: Escherichia fergusonii ATCC 35469. Proteins placed by automatic annotation (unreviewed entries).

Sub-pathway: D-alanine from L-alanine
Step 1 of 1: alanine racemase (EC 5.1.1.1). Genes: alr (EFER_4143, B7LL24), dadX (EFER_1765, B7LSJ4), EFER_3824 (B7LUQ6)
  L-alanine = D-alanine [RHEA:20249]

Pathway: D-alanine biosynthesis (amino-acid biosynthesis) in Escherichia fergusonii ATCC 35469.
